Tricarboxylic acid cycle in Fibrella aestuarina BUZ 2

Class: Carbohydrate metabolism. Proteins placed by automatic annotation (unreviewed entries).

Sub-pathway: (S)-malate from fumarate
Step 1 of 1: fumarate hydratase (EC 4.2.1.2). Genes: fumC (FAES_2902, I0K9V8)
  (S)-malate = fumarate + H2O [RHEA:12460]

Sub-pathway: oxaloacetate from (S)-malate (quinone route)
Step 1 of 1: malate dehydrogenase (quinone) (EC 1.1.5.4). Genes: mqo (FAES_2911, I0K9W7)
  (S)-malate + a quinone = a quinol + oxaloacetate [RHEA:46012]

Sub-pathway: isocitrate from oxaloacetate
Step 1 of 2: citrate synthase (unknown stereospecificity) (EC 2.3.3.16); citrate (Si)-synthase (EC 2.3.3.1). Genes: FAES_0822 (I0K3Y0)
  oxaloacetate + acetyl-CoA + H2O = citrate + CoA + H(+) [RHEA:16845]
Step 2 of 2: aconitate hydratase (EC 4.2.1.3). Genes: FAES_2686 (I0K992)
  citrate = D-threo-isocitrate [RHEA:10336]

Sub-pathway: succinate from succinyl-CoA (ligase route)
Step 1 of 1: succinate--CoA ligase (ADP-forming) (EC 6.2.1.5); succinate--CoA ligase (GDP-forming) (EC 6.2.1.4). Genes: sucD (FAES_1933, I0K739), sucC (FAES_5019, I0KFW5)
  succinate + ATP + CoA = succinyl-CoA + ADP + phosphate [RHEA:17661]
  GTP + succinate + CoA = succinyl-CoA + GDP + phosphate [RHEA:22120]
